Set: KEGG_CHALCONE_SYNTHASE
Species: Populus trichocarpa
Database: PlantGSEA
Description: chalcone synthase

Genes (6):
- Potri.001G051500
- Potri.003G176900
- Potri.003G176800
- Potri.014G145100
- Potri.003G176700
- Potri.001G051600
